Glycerol degradation via glycerol kinase pathway in Halorubrum lacusprofundi ATCC 49239

Class: Polyol metabolism. Proteins placed by automatic annotation (unreviewed entries).

Sub-pathway: sn-glycerol 3-phosphate from glycerol
Step 1 of 1: glycerol kinase (EC 2.7.1.30). Genes: glpK (Hlac_1122, B9LMX8)
  glycerol + ATP = sn-glycerol 3-phosphate + ADP + H(+) [RHEA:21644]

Sub-pathway: glycerone phosphate from sn-glycerol 3-phosphate (anaerobic route)
Step 1 of 1: glycerol-3-phosphate dehydrogenase (EC 1.1.5.3). Genes: Hlac_1123 (B9LMX9)
  a quinone + sn-glycerol 3-phosphate = dihydroxyacetone phosphate + a quinol [RHEA:18977]
